Toll-like receptor signaling pathway - Erigeron canadensis (horseweed)
KEGG pathway ecad04620
Organism: Erigeron canadensis (horseweed) (Eukaryotes > Plants > Eudicots > Daisy family)
The steps and any description are KEGG's general ones. This genome's genes are matched to them by orthology.
Class: Organismal Systems > Immune system

Specific families of pattern recognition receptors are responsible for detecting microbial pathogens and generating innate immune responses. Toll-like receptors (TLRs) are membrane-bound receptors identified as homologs of Toll in Drosophila. Mammalian TLRs are expressed on innate immune cells, such as macrophages and dendritic cells, and respond to the membrane components of Gram-positive or Gram-negative bacteria. Pathogen recognition by TLRs provokes rapid activation of innate immunity by inducing production of proinflammatory cytokines and upregulation of costimulatory molecules. TLR signaling pathways are separated into two groups: a MyD88-dependent pathway that leads to the production of proinflammatory cytokines with quick activation of NF-{kappa}B and MAPK, and a MyD88-independent pathway associated with the induction of IFN-beta and IFN-inducible genes, and maturation of dendritic cells with slow activation of NF-{kappa}B and MAPK.

Interactions and regulation (reference wiring, genes placed by orthology)
* 122605581 [MAP2K1] phosphorylates 122591083 [ERK]/122606806 [ERK].

Genes
* 122592995: putative BPI/LBP family protein At1g04970 [K05399]
* 122610734: putative BPI/LBP family protein At1g04970 [K05399]
* 122586727: rac-like GTP-binding protein ARAC1 [K04392]
* 122586890: rac-like GTP-binding protein 3 isoform X1 [K04392]
* 122595086: rac-like GTP-binding protein ARAC7 [K04392]
* 122595092: rac-like GTP-binding protein 5 isoform X1 [K04392]
* 122595223: rac-like GTP-binding protein 5 [K04392]
* 122595912: rac-like GTP-binding protein RAC2 [K04392]
* 122599891: rac-like GTP-binding protein ARAC7 [K04392]
* 122602760: rac-like GTP-binding protein RHO1 isoform X1 [K04392]
* 122611293: rac-like GTP-binding protein ARAC1 [K04392]
* 122605581: mitogen-activated protein kinase kinase 6 [K04368; EC 2.7.12.2]
* 122591083: mitogen-activated protein kinase homolog NTF6-like [K04371; EC 2.7.11.24]
* 122606806: mitogen-activated protein kinase homolog NTF6-like [K04371; EC 2.7.11.24]
